Organism: Novipirellula herctigrandis. Proteins placed by automatic annotation (unreviewed entries).

Sub-pathway: UDP-alpha-D-glucuronate from UDP-alpha-D-glucose
Step 1 of 1: UDP-glucose 6-dehydrogenase (EC 1.1.1.22). Genes: tuaD (CA13_70480, A0A5C5YNT9)
  UDP-alpha-D-glucose + 2 NAD(+) + H2O = UDP-alpha-D-glucuronate + 2 NADH + 3 H(+) [RHEA:23596]

Pathway: UDP-alpha-D-glucuronate biosynthesis (nucleotide-sugar biosynthesis) in Novipirellula herctigrandis.
